D-glycero-D-manno-heptose 7-phosphate biosynthesis in Sphaerotilus hippei

Class: Carbohydrate biosynthesis. Proteins placed by automatic annotation (unreviewed entries).

Sub-pathway: D-glycero-alpha-D-manno-heptose 7-phosphate and D-glycero-beta-D-manno-heptose 7-phosphate from sedoheptulose 7-phosphate
Step 1 of 1: D-sedoheptulose-7-phosphate isomerase (EC 5.3.1.28). Genes: gmhA (C7444_106104, A0A318H0Z1)
  2 D-sedoheptulose 7-phosphate = D-glycero-alpha-D-manno-heptose 7-phosphate + D-glycero-beta-D-manno-heptose 7-phosphate [RHEA:27489]
